Organism: Sinocyclocheilus anshuiensis. Proteins placed by automatic annotation (unreviewed entries).

Sub-pathway: pyridoxine 5'-phosphate from D-erythrose 4-phosphate
Step 3 of 5: phosphoserine transaminase (EC 2.6.1.52). Genes: ENSSANG00000037861.1 (A0A671QZ52)
  O-phospho-L-serine + 2-oxoglutarate = 3-phosphooxypyruvate + L-glutamate [RHEA:14329]
Step 3 of 5: phosphoserine transaminase (EC 2.6.1.52). Genes: psat1 (A0A671KVL9)
  O-phospho-L-serine + 2-oxoglutarate = 3-phosphooxypyruvate + L-glutamate [RHEA:14329]
  4-(phosphooxy)-L-threonine + 2-oxoglutarate = (R)-3-hydroxy-2-oxo-4-phosphooxybutanoate + L-glutamate [RHEA:16573]
Step 3 of 5: phosphoserine transaminase (EC 2.6.1.52). Genes: LOC107683243 (A0A671KIX9)
  4-(phosphooxy)-L-threonine + 2-oxoglutarate = (R)-3-hydroxy-2-oxo-4-phosphooxybutanoate + L-glutamate [RHEA:16573]
  O-phospho-L-serine + 2-oxoglutarate = 3-phosphooxypyruvate + L-glutamate [RHEA:14329]

Pathway: pyridoxine 5'-phosphate biosynthesis (cofactor biosynthesis) in Sinocyclocheilus anshuiensis.
